Protein modification > targeting peptide maturation > mitochondrion > targeting peptid degrading peptidase (PreP)
Spirodela polyrhiza, MapMan bin assignment (MapMan store resource 545)

Identifier: 18.11.2.6
Parent bin: Protein modification > targeting peptide maturation > mitochondrion

Genes assigned to this bin (2):
- spipo20g0019500
- spipo20g0019600
